MapMan bin: Protein biosynthesis > translation elongation > eEF2 mRNA-translocation factor activity > regulatory eEF2 diphthamide-modification > diphthine methyl ester synthase (DPH5)
Species: Lotus japonicus
Database: MapMan bin assignment (MapMan store resource 543)
Identifier: 17.4.2.2.5
Parent bin: Protein biosynthesis > translation elongation > eEF2 mRNA-translocation factor activity > regulatory eEF2 diphthamide-modification

Genes assigned to this bin (2):
- lotjagi5g1v0272000
- lotjagi1g1v0428200
